Organism: Pedobacter heparinus DSM 2366. Proteins placed by automatic annotation (unreviewed entries).

Member: aldose 1-epimerase (EC 5.1.3.3). Genes: Phep_2135 (C6XXS1), Phep_2727 (C6Y101)
  alpha-D-glucose = beta-D-glucose [RHEA:10264]

Pathway: hexose metabolism (carbohydrate metabolism) in Pedobacter heparinus DSM 2366.
